Organism: Sorghum bicolor
Source: MapMan bin assignment (PLAZA 5.0)

Genes assigned to this bin (1):
- LOC8080556 (methyltransferase-like protein 1)

MapMan bin: RNA processing > RNA modification > mRNA methylation > adenosine N6-methylation > adenosine N6-methyltransferase complex > component MTB
Identifier: 16.5.8.1.1.2
Parent bin: RNA processing > RNA modification > mRNA methylation > adenosine N6-methylation > adenosine N6-methyltransferase complex
